Organism: Sequoiadendron giganteum
Source: MapMan bin assignment (PLAZA 5.0)

Genes assigned to this bin (1):
- SEGI_19682

MapMan bin: External stimuli response > temperature > heat response > organellar chaperone (Clp-p/Clp-m)
Identifier: 26.4.2.4
Parent bin: External stimuli response > temperature > heat response
